Galactose metabolism in Mycena chlorophos

Class: Carbohydrate metabolism. Proteins placed by automatic annotation (unreviewed entries).

Member: galactokinase (EC 2.7.1.6). Genes: HMN09_00338900 (A0A8H6WHX4)
  alpha-D-galactose + ATP = alpha-D-galactose 1-phosphate + ADP + H(+) [RHEA:13553]
Member: UDP-glucose--hexose-1-phosphate uridylyltransferase (EC 2.7.7.12). Genes: HMN09_00051100 (A0A8H6TPF2)
  alpha-D-galactose 1-phosphate + UDP-alpha-D-glucose = alpha-D-glucose 1-phosphate + UDP-alpha-D-galactose [RHEA:13989]
